RNA biosynthesis > RNA polymerase II-dependent transcription > transcription elongation > PAF1C transcription initiation and elongation complex > component VIP5/RTF1
Oryza sativa Japonica Group, MapMan bin assignment (MapMan store resource 541)

Identifier: 15.3.5.1.3
Parent bin: RNA biosynthesis > RNA polymerase II-dependent transcription > transcription elongation > PAF1C transcription initiation and elongation complex

Genes assigned to this bin (1):
- LOC4352419 (protein RTF1 homolog)
